One subsystem of 2714358.3 (emmamglass/ProbioticsAndWomensHealth), a genome-scale metabolic model of Pusillibacter faecalis: 9 reactions and 8 genes.
The model file names no subsystems; reactions are grouped by the subsystem or pathway that their identifiers have in BiGG, VMH, KEGG or MetaCyc, so a group may be only a fragment of its pathway.
Gene identifiers with a prefix, such as bbm:BN115_1558, appear to be sequence matches in KEGG and can belong to other species.

1. Complex_II, EC 1.3.5.1
   Q + Succinate ⇌ QH2 + Fumarate  (cytosol)
   Genes: bbm:BN115_1558 or caba:SBC2_75270

2. Fumarate Hydratase, EC 4.2.1.2
   L-Malate ⇌ H2O + Fumarate  (cytosol)
   Genes: obj:EIO64_11970

3. Malate Dehydrogenase (Nad), EC 1.1.1.299, 1.1.1.37
   L-Malate + NAD ⇌ NADH + Oxaloacetate + H+  (cytosol)
   Genes: baco:OXB_0396

4. Citrate Synthase, EC 2.3.3.1, 2.3.3.16, 2.3.3.3
   H2O + Acetyl-CoA + Oxaloacetate → CoA + H+ + Citrate  (cytosol)
   Genes: obj:EIO64_09165

5. Aconitate Hydratase, EC 4.2.1.3, 4.2.1.4
   Citrate ⇌ H2O + cis-Aconitate  (cytosol)
   Genes: obj:EIO64_03340

6. Aconitate Hydratase, Cytoplasmic, Putative / Citrate Hydro-Lyase/Aconitase, Putative, EC 4.2.1.3
   cis-Aconitate + H2O ⇌ Isocitrate  (cytosol)
   Genes: obj:EIO64_03340

7. Isocitrate:Nadp+ Oxidoreductase, EC 1.1.1.42
   NADP + Isocitrate ⇌ NADPH + H+ + Oxalosuccinate  (cytosol)
   Genes: obj:EIO64_03345

8. IDH (ambiguous), EC 1.1.1.42, 4.1.1.-
   Oxalosuccinate + H+ → CO2 + 2-Oxoglutarate  (cytosol)
   Genes: obj:EIO64_03345

9. Pyruvic Carboxylase, EC 6.4.1.1
   ATP + Pyruvate + H2CO3 → ADP + Phosphate + Oxaloacetate + H+  (cytosol)
   Genes: obj:EIO64_06265

Subsystem: Citrate cycle (TCA cycle)